Organism: Aequoribacter fuscus. Proteins placed by automatic annotation (unreviewed entries).

Sub-pathway: pyridoxine 5'-phosphate from D-erythrose 4-phosphate
Step 2 of 5: 4-phosphoerythronate dehydrogenase (EC 1.1.1.290). Genes: pdxB (IMCC3088_715, F3L650)
  4-phospho-D-erythronate + NAD(+) = (R)-3-hydroxy-2-oxo-4-phosphooxybutanoate + NADH + H(+) [RHEA:18829]
Step 3 of 5: phosphoserine transaminase (EC 2.6.1.52). Genes: serC (IMCC3088_600, F3KZY8)
  4-(phosphooxy)-L-threonine + 2-oxoglutarate = (R)-3-hydroxy-2-oxo-4-phosphooxybutanoate + L-glutamate [RHEA:16573]
  O-phospho-L-serine + 2-oxoglutarate = 3-phosphooxypyruvate + L-glutamate [RHEA:14329]
Step 4 of 5: 4-hydroxythreonine-4-phosphate dehydrogenase (EC 1.1.1.262). Genes: pdxA (IMCC3088_770, F3L075)
  4-(phosphooxy)-L-threonine + NAD(+) = 3-amino-2-oxopropyl phosphate + CO2 + NADH [RHEA:32275]
Step 5 of 5: pyridoxine 5'-phosphate synthase (EC 2.6.99.2). Genes: pdxJ (IMCC3088_616, F3L004)
  3-amino-2-oxopropyl phosphate + 1-deoxy-D-xylulose 5-phosphate = pyridoxine 5'-phosphate + phosphate + 2 H2O + H(+) [RHEA:15265]

Pathway: pyridoxine 5'-phosphate biosynthesis (cofactor biosynthesis) in Aequoribacter fuscus.
